HepG2 (ecModels, cell_lines): Glycine, serine and threonine metabolism
Organism: Homo sapiens
47 reactions and 36 genes.

1. HMR_0457, EC 2.7.1.31
   ATP + glycerate => 3-phospho-D-glycerate + ADP  (cytosol)
   Genes: GLYCTK

2. HMR_3839, EC 1.1.1.95
   3-phospho-D-glycerate + NAD+ <=> 3-phosphonooxypyruvate + H+ + NADH  (cytosol)
   Genes: PHGDH or UBAC2

3. HMR_3841, EC 2.6.1.52
   3-phosphonooxypyruvate + glutamate <=> 3-phosphoserine + AKG  (cytosol)
   Genes: PSAT1

4. HMR_3843, EC 3.1.3.3
   3-phosphoserine + H2O => Pi + serine  (cytosol)
   Genes: VPS29 or PSPH

5. HMR_3845, EC 2.1.2.1
   serine + THF <=> 5,10-methylene-THF + glycine + H2O  (cytosol)
   Genes: SHMT1

6. HMR_3901, EC 2.1.1.20
   glycine + SAM => SAH + sarcosine  (cytosol)
   Genes: GNMT

7. N, N-Dimethylglycine:Electron-Transfer Flavoprotein Oxidoreductase (Demethylating), EC 1.5.8.4
   formaldehyde + H+ + NADPH + sarcosine <=> dimethylglycine + H2O + NADP+  (cytosol)
   Genes: PDPR or DMGDH

8. HMR_3883, EC 4.3.1.17, 4.3.1.19
   serine => NH3 + pyruvate  (cytosol)
   Genes: SDSL or SRR

9. HMR_4198, EC 2.6.1.51
   pyruvate + serine => alanine + hydroxypyruvate  (cytosol)
   Genes: AGXT

10. HMR_4200, EC 4.3.1.17, 4.3.1.19
   serine => dehydroalanine + H2O  (cytosol)
   Genes: SDSL or SRR

11. HMR_3974, EC 4.3.1.17, 4.3.1.19
   dehydroalanine + H2O => NH3 + pyruvate  (cytosol)
   Genes: SDSL or SRR

12. HMR_0460, EC 2.7.1.31
   ATP + glycerate => 3-phospho-D-glycerate + ADP  (mitochondria)
   Genes: GLYCTK

13. HMR_3752, EC 1.3.8.5
   FADH2 + methacrylyl-CoA <=> FAD + isobutyryl-CoA  (mitochondria)
   Genes: ACADSB

14. HMR_3770, EC 1.3.8.5
   3-methylcrotonyl-CoA + FADH2 <=> FAD + isovaleryl-CoA  (mitochondria)
   Genes: ACADSB

15. HMR_3784, EC 1.3.8.5
   2-methylbutyryl-CoA + FAD <=> FADH2 + tiglyl-CoA  (mitochondria)
   Genes: ACADSB

16. HMR_3847, EC 2.3.1.29
   CoA + L-2-amino-3-oxobutanoic acid <=> acetyl-CoA + glycine  (mitochondria)
   Genes: GCAT

17. HMR_3939, EC 2.3.1.37
   2-amino-3-oxoadipate + CoA <=> glycine + succinyl-CoA  (mitochondria)
   Genes: ALAS1

18. HMR_4742, EC 2.3.1.37
   glycine + succinyl-CoA => 5-aminolevulinate + CO2 + CoA  (mitochondria)
   Genes: ALAS1

19. HMR_4792, EC 2.1.2.1
   5,10-methylene-THF + glycine + H2O <=> serine + THF  (mitochondria)
   Genes: SHMT2

20. HMR_8434, EC 1.8.1.4, 2.1.2.10
   S-aminomethyldihydrolipoamide + THF => 5,10-methylene-THF + dihydrolipoamide + NH3  (mitochondria)
   Genes: DLD or GCSH or AMT or GLDC

21. HMR_6409, EC 1.8.1.4, 2.1.2.10
   H+ + lipoamide + NADH <=> dihydrolipoamide + NAD+  (mitochondria)
   Genes: DLD or GCSH or AMT or GLDC

22. HMR_8436, EC 1.8.1.4, 2.1.2.10
   S-aminomethyldihydrolipoylprotein + THF => 5,10-methylene-THF + dihydrolipoylprotein + NH3  (mitochondria)
   Genes: DLD or GCSH or AMT or GLDC

23. HMR_8437, EC 1.8.1.4, 2.1.2.10
   H+ + lipoylprotein + NADH <=> dihydrolipoylprotein + NAD+  (mitochondria)
   Genes: DLD or GCSH or AMT or GLDC

24. HMR_8433, EC 1.8.1.4, 2.1.2.10
   glycine + lipoamide => CO2 + S-aminomethyldihydrolipoamide  (mitochondria)
   Genes: DLD or GCSH or AMT or GLDC

25. HMR_8435, EC 1.4.4.2
   glycine + lipoylprotein => CO2 + S-aminomethyldihydrolipoylprotein  (mitochondria)
   Genes: DLD or GCSH or AMT or GLDC

26. HMR_3849, EC 1.5.3.1, 1.5.99.1
   H2O + O2 + sarcosine => formaldehyde + glycine + H2O2  (peroxisome)
   Genes: SARDH or PIPOX

27. HMR_3852, EC 1.4.3.21
   aminoacetone + H2O + O2 => H2O2 + methylglyoxal + NH3  (cytosol)
   Genes: AOC3

28. HMR_3856, EC 1.1.1.79, 1.1.1.81
   H+ + methylglyoxal + NADH => D-lactaldehyde + NAD+  (cytosol)
   Genes: GRHPR

29. HMR_3860
   L-2-amino-3-oxobutanoic acid => aminoacetone + CO2  (mitochondria)

30. HMR_4584, EC 2.7.3.2
   ATP + creatine <=> ADP + creatine-phosphate + 2 H+  (cytosol)
   Genes: CKM or CKMT2 or CKB or CKMT1B

31. HMR_4696, EC 1.1.99.1
   choline + NAD+ => betaine_aldehyde + H+ + NADH  (cytosol)
   Genes: CHDH

32. HMR_4697, EC 1.2.1.8
   betaine_aldehyde + H2O + NAD+ => betaine + 2 H+ + NADH  (cytosol)
   Genes: ALDH7A1

33. HMR_4699, EC 2.1.1.5
   betaine + homocysteine => dimethylglycine + methionine  (cytosol)
   Genes: BHMT2 or BHMT

34. HMR_4698, EC 1.2.1.8
   betaine_aldehyde + H2O + NADP+ => betaine + 2 H+ + NADPH  (cytosol)
   Genes: ALDH7A1

35. HMR_4788, EC 2.6.1.44
   alanine + glyoxalate => glycine + pyruvate  (mitochondria)
   Genes: AGXT

36. HMR_7702, EC 1.1.1.79, 1.1.1.81
   glyoxalate + H+ + NADPH <=> glycolate + NADP+  (cytosol)
   Genes: GRHPR

37. HMR_8439, EC 1.5.8.4
   dimethylglycine + FAD + H2O => FADH2 + formaldehyde + sarcosine  (mitochondria)
   Genes: DMGDH

38. HMR_8441, EC 1.1.99.1
   choline + FAD => betaine_aldehyde + FADH2  (mitochondria)
   Genes: CHDH

39. HMR_8440, EC 1.2.1.8
   betaine_aldehyde + H2O + NAD+ => betaine + 2 H+ + NADH  (mitochondria)
   Genes: ALDH7A1

40. HMR_9718, EC 2.7.1.39
   ATP + homoserine => ADP + O-phospho-L-homoserine  (cytosol)

41. HMR_9486, EC 4.2.3.1
   H2O + O-phospho-L-homoserine => Pi + threonine  (cytosol)
   Genes: THNSL1

42. HMR_4348, EC 4.3.1.19
   threonine => 2-oxobutyrate + NH3  (cytosol)
   Genes: SDSL

43. HMR_8442, EC 1.2.7.2
   2-oxobutyrate + CoA + NAD+ => CO2 + H+ + NADH + propanoyl-CoA  (cytosol)

44. HMR_4467, EC 2.6.1.51
   pyruvate + serine => alanine + hydroxypyruvate  (peroxisome)
   Genes: AGXT

45. HMR_4791, EC 2.6.1.44
   alanine + glyoxalate => glycine + pyruvate  (peroxisome)
   Genes: AGXT

46. HMR_5392, EC 6.3.2.17
   5 ATP + 5 glutamate + THF => 5 ADP + 5 Pi + THF-hexaglutamate  (cytosol)
   Genes: FPGS

47. HMR_5393, EC 3.4.19.9
   5 H2O + THF-hexaglutamate => 5 glutamate + THF  (cytosol)
   Genes: GGH

Genes: GLYCTK, ACADSB, PHGDH, UBAC2, PSAT1, VPS29, PSPH, SHMT1, GCAT, SARDH, PIPOX, AOC3, GRHPR, SDSL, SRR, GNMT, ALAS1, AGXT, CKM, CKMT2, CKB, CKMT1B, CHDH, ALDH7A1, BHMT2, BHMT, PDPR, DMGDH, SHMT2, FPGS, GGH, DLD, GCSH, AMT, GLDC, THNSL1